Organism: Lupinus albus
Source: MapMan bin assignment (PLAZA 5.0)

Genes assigned to this bin (3):
- Lalb_Chr12g0200701
- Lalb_Chr24g0393321
- Lalb_Chr09g0328141

MapMan bin: Cell cycle organisation > cytokinesis > phragmoplast microtubule organization > phragmoplast integrity regulator (Kinesin-12)
Identifier: 13.4.3.7
Parent bin: Cell cycle organisation > cytokinesis > phragmoplast microtubule organization
